Organism: Aphelocoma coerulescens. Proteins placed by automatic annotation (unreviewed entries).

Sub-pathway: AMP from IMP
Step 1 of 2: adenylosuccinate synthase (EC 6.3.4.4). Genes: Adss (APHCOE_R13015, A0A7K7C0W4), Adssl1a (APHCOE_R05671, A0A7K7C467)
  IMP + L-aspartate + GTP = N(6)-(1,2-dicarboxyethyl)-AMP + GDP + phosphate + 2 H(+) [RHEA:15753]
Step 2 of 2: adenylosuccinate lyase (EC 4.3.2.2). Genes: Adsl (APHCOE_R12404, A0A7K7C863)
  N(6)-(1,2-dicarboxyethyl)-AMP = fumarate + AMP [RHEA:16853]
  (2S)-2-[5-amino-1-(5-phospho-beta-D-ribosyl)imidazole-4-carboxamido]succinate = 5-amino-1-(5-phospho-beta-D-ribosyl)imidazole-4-carboxamide + fumarate [RHEA:23920]

Pathway: AMP biosynthesis via de novo pathway (purine metabolism) in Aphelocoma coerulescens.
